A KEGG organism pathway
Organism: Massilia sp. WG5 (Prokaryotes > Bacteria > Betaproteobacteria > Massilia)
The steps and any description are KEGG's general ones. This genome's genes are matched to them by orthology.

Reaction sequence 1 (genes listed for only part of it)
1. D-Erythrose 4-phosphate <=> 4-Phospho-D-erythronate. Reaction R01825. No gene is listed for this step.
2. 4-Phospho-D-erythronate <=> 2-Oxo-3-hydroxy-4-phosphobutanoate. Reaction R04210. No gene is listed for this step.
3. 2-Oxo-3-hydroxy-4-phosphobutanoate <=> O-Phospho-4-hydroxy-L-threonine. O-Phospho-4-hydroxy-L-threonine + 2-Oxoglutarate <=> 2-Oxo-3-hydroxy-4-phosphobutanoate + L-Glutamate (R05085, EC 2.6.1.52). Catalysed by phosphoserine aminotransferase: AM586_08270.
4. O-Phospho-4-hydroxy-L-threonine => 2-Amino-3-oxo-4-phosphonooxybutyrate. O-Phospho-4-hydroxy-L-threonine + NAD+ <=> 2-Amino-3-oxo-4-phosphonooxybutyrate + NADH + H+ (R05681, EC 1.1.1.262). Catalysed by 4-hydroxythreonine-4-phosphate dehydrogenase: pdxA (AM586_25945).
5. 2-Amino-3-oxo-4-phosphonooxybutyrate => 3-Amino-2-oxopropyl phosphate. 2-Amino-3-oxo-4-phosphonooxybutyrate <=> 3-Amino-2-oxopropyl phosphate + CO2 (R07406, EC 1.1.1.262). Catalysed by 4-hydroxythreonine-4-phosphate dehydrogenase: pdxA.
6. 3-Amino-2-oxopropyl phosphate => Pyridoxine phosphate. 3-Amino-2-oxopropyl phosphate + 1-Deoxy-D-xylulose 5-phosphate <=> Pyridoxine phosphate + Orthophosphate + 2 H2O (R05838, EC 2.6.99.2). Catalysed by pyridoxine 5-phosphate synthase: AM586_18870.
7. Pyridoxine phosphate => Pyridoxal phosphate. Pyridoxine phosphate + Oxygen <=> Hydrogen peroxide + Pyridoxal phosphate (R00278, EC 1.4.3.5). Catalysed by pyridoxamine 5'-phosphate oxidase: AM586_25230.

Further reactions
  O-Phospho-4-hydroxy-L-threonine => 4-Hydroxy-L-threonine. O-Phospho-4-hydroxy-L-threonine + H2O <=> 4-Hydroxy-L-threonine + Orthophosphate (R05086, EC 4.2.3.1). Catalysed by threonine synthase: AM586_14310.
  Pyridoxine <=> Pyridoxal. Pyridoxine + Oxygen <=> Pyridoxal + Hydrogen peroxide (R01711, EC 1.4.3.5). Catalysed by pyridoxamine 5'-phosphate oxidase: AM586_25230.
  Pyridoxamine phosphate => Pyridoxal phosphate. Pyridoxamine phosphate + H2O + Oxygen <=> Pyridoxal phosphate + Ammonia + Hydrogen peroxide (R00277, EC 1.4.3.5). Catalysed by pyridoxamine 5'-phosphate oxidase: AM586_25230.
  Pyridoxamine <=> Pyridoxal. Pyridoxamine + H2O + Oxygen <=> Pyridoxal + Ammonia + Hydrogen peroxide (R01710, EC 1.4.3.5). Catalysed by pyridoxamine 5'-phosphate oxidase: AM586_25230.

The pathway described above: Vitamin B6 metabolism - Massilia sp. WG5
KEGG pathway masw00750
Class: Metabolism > Metabolism of cofactors and vitamins
